Tryptophan metabolism in Staphylococcus lugdunensis ACS 027 V Sch2
Subsystem of AGORA2 Staphylococcus lugdunensis ACS 027 V Sch2, a genome-scale metabolic model of Staphylococcus lugdunensis ACS 027 V Sch2, version 2.01. It holds 13 reactions and 21 genes.

reaction | equation | compartment | EC | gene rule | PMID
ACACT1r: Acetyl Coenzyme A C-Acetyltransferase | 2 Acetyl-CoA ⇌ Acetoacetyl-CoA + CoA | cytosol | 2.3.1.9 | (WP_002460473.1 or HMPREF9308_RS05645 or HMPREF9308_RS03470) or (HMPREF9308_RS05645 or HMPREF9308_RS03470 or WP_002478296.1) | -
ANS: anthranilate synthase | chorismate + L-glutamine → anthranilate + L-glutamate + H+ + Pyruvate | cytosol | 4.1.3.27 | 883164.3.466_1.peg or 883164.3.467_2.peg | -
ANPRT: anthranilate phosphoribosyltransferase | anthranilate + 5-Phospho-alpha-D-ribose 1-diphosphate → Diphosphate + N-(5-Phospho-D-ribosyl)anthranilate | cytosol | 2.4.2.18 | 883164.3.468_5.peg | -
PRAI: phosphoribosylanthranilate isomerase | N-(5-Phospho-D-ribosyl)anthranilate ⇌ 1-(2-Carboxyphenylamino)-1-deoxy-D-ribulose 5-phosphate | cytosol | 5.3.1.24 | 883164.3.470_6.peg | -
IGPS: indole-3-glycerol-phosphate synthase | 1-(2-Carboxyphenylamino)-1-deoxy-D-ribulose 5-phosphate + H+ → C-(3-Indolyl)-glycerol 3-phosphate + CO2 + H2O | cytosol | 4.1.1.48 | 883164.3.469_9.peg | -
TRPS1: tryptophan synthase (indoleglycerol phosphate) | C-(3-Indolyl)-glycerol 3-phosphate + L-serine → Glyceraldehyde 3-phosphate + H2O + L-tryptophan | cytosol | 4.2.1.20 | 883164.3.471_11.peg or 883164.3.472_10.peg | -
TRPS3r: (1S,2R)-1-C-(indol-3-yl)glycerol 3-phosphate | C-(3-Indolyl)-glycerol 3-phosphate ⇌ Glyceraldehyde 3-phosphate + Indole | cytosol | 4.2.1.20 | (HMPREF9308_RS02525 and HMPREF9308_RS02520) or HMPREF9308_RS01500 | -
TRPS2: tryptophan synthase (indole) | Indole + L-serine → H2O + L-tryptophan | cytosol | 4.2.1.122, 4.2.1.20 | (HMPREF9308_RS02525 and HMPREF9308_RS02520) or HMPREF9308_RS01500 | -
ANS2: anthranilate synthase 2 | chorismate + Ammonium → anthranilate + H2O + H+ + Pyruvate | cytosol | 4.1.3.27 | HMPREF9308_RS02500 and HMPREF9308_RS02495 | -
FEDHPNTOR: 5-(2-Formylethyl)-4,6-dihydroxypicolinate: NADP+ Oxidoreductase | 5-(beta-Formylethyl)-4,6-dihydroxypicolinate + H2O + NADP+ ⇌ 5-(beta-Carboxyethyl)-4,6-dihydroxypicolinate + 2 H+ + NADPH | cytosol | - | HMPREF9308_RS02600 or WP_002478206.1 | -
FEDHPOR: 5-(2-Formylethyl)-4,6-dihydroxypicolinate: NAD+ Oxidoreductase | 5-(beta-Formylethyl)-4,6-dihydroxypicolinate + H2O + NAD+ ⇌ 5-(beta-Carboxyethyl)-4,6-dihydroxypicolinate + 2 H+ + NADH | cytosol | - | HMPREF9308_RS02600 or WP_002478206.1 | -
HMR_4227: Catalase | 2 3-hydroxyanthranilate + 4 O2 → Cinnavalininate + 2 Hydrogen peroxide + 4 H+ + 2 superoxide | cytosol | 1.11.1.6 | AL499_RS02195 [WP_002478245.1] or HMPREF9308_RS02990 | -
PCLAD: Picolinic Acid Decarboxylase | cis,cis-2-amino-3-(3-oxoprop-1-enyl)but-2-enedioate + H+ → 2-aminomuconate 6-semialdehyde(1-) + CO2 | cytosol | 4.1.1.45 | WP_002458789.1 | -